# Mycolic acid biosynthesis - Clostridium neonatale
KEGG pathway cnn00074
Organism: Clostridium neonatale (Prokaryotes > Bacteria > Clostridia > Clostridium)
Derived from the reference map by orthology, which does not show that the pathway is active here.
Class: Metabolism > Lipid metabolism

Reactions
- Malonyl-CoA + Acyl-carrier protein => Malonyl-[acyl-carrier protein]. Malonyl-CoA + Acyl-carrier protein <=> CoA + Malonyl-[acyl-carrier protein] (R01626, EC 2.3.1.39). Catalysed by [acyl-carrier-protein] S-malonyltransferase: fabD (CNEO_3454).
- Apo-[acyl-carrier protein] => Acyl-carrier protein. CoA + Apo-[acyl-carrier protein] <=> Adenosine 3',5'-bisphosphate + Acyl-carrier protein (R01625, EC 2.7.8.7). Catalysed by holo-[acyl-carrier protein] synthase: acpS (CNEO_4464).
